Organism: Takifugu flavidus. Proteins placed by automatic annotation (unreviewed entries).

Member: molybdopterin-synthase adenylyltransferase (EC 2.7.7.80); molybdopterin synthase sulfurtransferase (EC 2.8.1.11). Genes: MOCS3 (D4764_16G0007980, A0A5C6P0D4)
  [molybdopterin-synthase sulfur-carrier protein]-C-terminal Gly-Gly + ATP + H(+) = [molybdopterin-synthase sulfur-carrier protein]-C-terminal Gly-Gly-AMP + diphosphate [RHEA:43616]
  [molybdopterin-synthase sulfur-carrier protein]-C-terminal Gly-Gly-AMP + S-sulfanyl-L-cysteinyl-[cysteine desulfurase] + AH2 = [molybdopterin-synthase sulfur-carrier protein]-C-terminal-Gly-aminoethanethioate + L-cysteinyl-[cysteine desulfurase] + A + AMP + 2 H(+) [RHEA:48612]
Member: tRNA carboxymethyluridine synthase (EC 2.3.1.311). Genes: D4764_19G0001100 (A0A5C6NL63)
  uridine(34) in tRNA + acetyl-CoA + S-adenosyl-L-methionine + H2O = 5-(carboxymethyl)uridine(34) in tRNA + 5'-deoxyadenosine + L-methionine + CoA + 2 H(+) [RHEA:61020]
Other members. Genes: D4764_09G0004920 (A0A5C6MKR8), CTU1 (D4764_05G0007840, A0A5C6MZB6), D4764_21G0000600 (A0A5C6NGM4), URM1 (D4764_20G0005100, A0A5C6NI28), D4764_02G0012100 (A0A5C6NNE1), CTU2 (D4764_11G0001760, A0A5C6PFB7), D4764_10G0007800 (A0A5C6PN91)

Pathway: 5-methoxycarbonylmethyl-2-thiouridine-tRNA biosynthesis (trna modification) in Takifugu flavidus.
